Organism: Labeo rohita. Proteins placed by automatic annotation (unreviewed entries).

Member: aldose 1-epimerase (EC 5.1.3.3). Genes: ROHU_021917 (A0A498N834)
  alpha-D-glucose = beta-D-glucose [RHEA:10264]
  alpha-D-galactose = beta-D-galactose [RHEA:28675]
Member: UDP-glucose--hexose-1-phosphate uridylyltransferase (EC 2.7.7.12). Genes: ROHU_017633 (A0A498LAY2)
  alpha-D-galactose 1-phosphate + UDP-alpha-D-glucose = alpha-D-glucose 1-phosphate + UDP-alpha-D-galactose [RHEA:13989]

Pathway: galactose metabolism (carbohydrate metabolism) in Labeo rohita.
